Dimethylallyl diphosphate biosynthesis in Lodderomyces metapsilosis

Class: Isoprenoid biosynthesis. Proteins placed by automatic annotation (unreviewed entries).

Sub-pathway: dimethylallyl diphosphate from isopentenyl diphosphate
Step 1 of 1: isopentenyl-diphosphate Delta-isomerase (EC 5.3.3.2). Genes: I9W82_003586 (A0A8H8DA45)
  isopentenyl diphosphate = dimethylallyl diphosphate [RHEA:23284]
